L-arginine biosynthesis in Staphylococcus carnosus subsp. carnosus TM300

Class: Amino-acid biosynthesis. Proteins placed by automatic annotation (unreviewed entries).

Sub-pathway: carbamoyl phosphate from bicarbonate
Step 1 of 1: carbamoyl-phosphate synthase (glutamine-hydrolyzing) (EC 6.3.5.5). Genes: pyrAA (Sca_0816, B9DPN1)
  hydrogencarbonate + L-glutamine + 2 ATP + H2O = carbamoyl phosphate + L-glutamate + 2 ADP + phosphate + 2 H(+) [RHEA:18633]
  L-glutamine + H2O = L-glutamate + NH4(+) [RHEA:15889]

Not placed at a step:
Other members. Genes: argR (Sca_2082, B9DKF1)
